One subsystem of EMBL GEMs Corynebacterium cystitidis DSM 20524, a genome-scale metabolic model of Corynebacterium cystitidis DSM 20524: 6 reactions and 7 genes.
The model file names no subsystems; reactions are grouped by the subsystem or pathway that their identifiers have in BiGG, VMH, KEGG or MetaCyc, so a group may be only a fragment of its pathway.

1. Malic enzyme (NAD), EC 1.1.1.39
   L-Malate + NAD+ => CO2 + NADH + Pyruvate  (cytosol)
   Genes: WP_092256868.1

2. Malic enzyme (NADP), EC 1.1.1.40
   L-Malate + NADP+ => CO2 + NADPH + Pyruvate  (cytosol)
   Genes: WP_092256868.1

3. Inorganic diphosphatase, EC 3.6.1.1
   H2O + Diphosphate => H+ + 2 Phosphate  (cytosol)
   Genes: WP_092259934.1 or WP_092260869.1 or WP_092260891.1

4. Inorganic triphosphatase, EC 3.6.1.25
   H2O + Inorganic triphosphate => H+ + Phosphate + Diphosphate  (cytosol)
   Genes: WP_092260869.1

5. Phosphoenolpyruvate carboxylase, EC 4.1.1.31
   CO2 + H2O + Phosphoenolpyruvate => H+ + Oxaloacetate + Phosphate  (cytosol)
   Genes: WP_092255249.1

6. Phosphoenolpyruvate carboxykinase, EC 4.1.1.49
   ATP + Oxaloacetate => ADP + CO2 + Phosphoenolpyruvate  (cytosol)
   Genes: WP_092258124.1 or WP_092259705.1

Genes: WP_092256868.1, WP_092259934.1, WP_092260869.1, WP_092260891.1, WP_092255249.1, WP_092258124.1, WP_092259705.1

Subsystem: Anaplerotic Reactions